Sec pathway in Frederiksenia canicola HPA 21

Genome GCF_011455495.1 (Gammaproteobacteria); 8 of 9 orthologous groups present.

- SecA, Preprotein translocase subunit SecA (COG0653): A4G17_RS06245 (WP_123956426.1, 901 aa)
- SecB, Preprotein translocase subunit SecB (COG1952): A4G17_RS04235 (WP_123957487.1, 166 aa)
- SecE, Preprotein translocase subunit SecE (COG0690): A4G17_RS02075 (WP_123957013.1, 136 aa)
- SecG, Protein translocase subunit SecG (COG1314): A4G17_RS07740 (WP_123956145.1, 109 aa)
- SecY, Preprotein translocase subunit SecY (COG0201): A4G17_RS02950 (WP_123957324.1, 440 aa)
- Srp, Signal recognition particle GTPase Srp/Ffh (COG0541): A4G17_RS02105 (WP_123957018.1, 465 aa)
- FtsY, Signal recognition particle GTPase FtsY (COG0552): A4G17_RS01230 (WP_123956861.1, 586 aa)
- YidC, Membrane protein insertase Oxa1/YidC/SpoIIIJ (COG0706): A4G17_RS00835 (WP_123956782.1, 545 aa)
Not found in this genome: Oxa1 (COG1422)
